Phenylalanine metabolism in Lacinutrix sp. 5H-3-7-4
Subsystem of KBase model GCF_000211855.2, a genome-scale metabolic model of Lacinutrix sp. 5H-3-7-4. It holds 3 reactions and 4 genes.
The model file names no subsystems; reactions are grouped by the subsystem or pathway that their identifiers have in BiGG, VMH, KEGG or MetaCyc, so a group may be only a fragment of its pathway.

1. (S)-3-hydroxyacyl-CoA:NAD+ oxidoreductase (rxn04750_c0), EC 1.1.1.157, 1.1.1.35
   NAD + 4 H+ + (3S)-3-Hydroxyadipyl-CoA ⇌ NADH + 3-Oxoadipyl-CoA  (cytosol)
   Genes: LACAL_RS09920

2. L-Phenylalanine:2-oxoglutarate aminotransferase (rxn00493_c0), EC 2.6.1.1, 2.6.1.5, 2.6.1.57
   2-Oxoglutarate + L-Phenylalanine ⇌ L-Glutamate + Phenylpyruvate  (cytosol)
   Genes: LACAL_RS02320 or LACAL_RS12180

3. Phenylpyruvate:oxygen oxidoreductase (hydroxylating,decarboxylating) (rxn00999_c0), EC 1.13.11.27
   O2 + Phenylpyruvate → CO2 + 2-Hydroxyphenylacetate  (cytosol)
   Genes: LACAL_RS04095

Genes: LACAL_RS04095, LACAL_RS09920, LACAL_RS02320, LACAL_RS12180